# Polyketide sugar unit biosynthesis - Azoarcus sp. DD4
KEGG pathway azr00523
Organism: Azoarcus sp. DD4 (Prokaryotes > Bacteria > Betaproteobacteria > Azoarcus)
The steps and any description are KEGG's general ones. This genome's genes are matched to them by orthology.
Class: Metabolism > Metabolism of terpenoids and polyketides

dTDP-L-Rha biosynthesis, Glc-1P => dTDP-L-Rha (module M00793, complete in this genome):
1) D-Glucose 1-phosphate => dTDP-glucose. dTTP + D-Glucose 1-phosphate <=> Diphosphate + dTDP-glucose (R02328, EC 2.7.7.24). Catalysed by glucose-1-phosphate thymidylyltransferase: rfbA (CJ010_12335).
2) dTDP-glucose => dTDP-4-oxo-6-deoxy-D-glucose. dTDP-glucose <=> dTDP-4-oxo-6-deoxy-D-glucose + H2O (R06513, EC 4.2.1.46). Catalysed by dTDP-glucose 4,6-dehydratase: rfbB (CJ010_12345).
3) dTDP-4-oxo-6-deoxy-D-glucose <=> dTDP-4-dehydro-beta-L-rhamnose (R06514, EC 5.1.3.13). Catalysed by dTDP-4-dehydrorhamnose 3,5-epimerase: rfbC (CJ010_12330).
4) dTDP-4-dehydro-beta-L-rhamnose => dTDP-L-rhamnose. dTDP-L-rhamnose + NADP+ <=> dTDP-4-dehydro-beta-L-rhamnose + NADPH + H+ (R02777, EC 1.1.1.133). Catalysed by dTDP-4-dehydrorhamnose reductase: CJ010_12340.

Modules complete in this genome:
- dTDP-L-Rha biosynthesis, Glc-1P => dTDP-L-Rha (M00793)
